EIF5A hypusination in Apostichopus japonicus

Class: Protein modification. Proteins placed by automatic annotation (unreviewed entries).

Member: deoxyhypusine monooxygenase (EC 1.14.99.29). Genes: BSL78_05076 (A0A2G8LCJ2)
  [eIF5A protein]-deoxyhypusine + AH2 + O2 = [eIF5A protein]-hypusine + A + H2O [RHEA:14101]
